N(7)-methylguanine-tRNA biosynthesis in Pedobacter paludis

Class: tRNA modification. Proteins placed by automatic annotation (unreviewed entries).

Member: tRNA (guanine(46)-N(7))-methyltransferase (EC 2.1.1.33). Genes: trmB (DF947_04845, A0A317F0Z2)
  guanosine(46) in tRNA + S-adenosyl-L-methionine = N(7)-methylguanosine(46) in tRNA + S-adenosyl-L-homocysteine [RHEA:42708]
